# DNA replication - Fusobacterium polymorphum
KEGG pathway fpol03030
Organism: Fusobacterium polymorphum (Prokaryotes > Bacteria > Fusobacteriota > Fusobacterium)
Projected from a reference pathway through KEGG orthologs, so not all of it need apply to this organism.
Class: Genetic Information Processing > Replication and repair

A complex network of interacting proteins and enzymes is required for DNA replication. Generally, DNA replication follows a multistep enzymatic pathway. At the DNA replication fork, a DNA helicase (DnaB or MCM complex) precedes the DNA synthetic machinery and unwinds the duplex parental DNA in cooperation with the SSB or RPA. On the leading strand, replication occurs continuously in a 5 to 3 direction, whereas on the lagging strand, DNA replication occurs discontinuously by synthesis and joining of short Okazaki fragments. In prokaryotes, the leading strand replication apparatus consists of a DNA polymerase (pol III core), a sliding clamp (beta), and a clamp loader (gamma delta complex). The DNA primase (DnaG) is needed to form RNA primers. Normally, during replication of the lagging-strand DNA template, an RNA primer is removed either by an RNase H or by the 5 to 3 exonuclease activity of DNA pol I, and the DNA ligase joins the Okazaki fragments. In eukaryotes, three DNA polymerases (alpha, delta, and epsilon) have been identified. DNA primase forms a permanent complex with DNA polymerase alpha. PCNA and RFC function as a clamp and a clamp loader. FEN 1 and RNase H1 remove the RNA from the Okazaki fragments and DNA ligase I joins the DNA.

Genes
* dnaE (ERS445057_02008): DNA polymerase III subunit alpha [K02337; EC 2.7.7.7]
* polC (ERS445057_00725): DNA polymerase III polC-type [K03763; EC 2.7.7.7]
* dnaX (ERS445057_00549): DNA polymerase III subunit tau [K02343; EC 2.7.7.7]
* ERS445057_02171: DNA polymerase III subunit delta' [K02341; EC 2.7.7.7]
* ERS445057_01310: DNA polymerase III subunit delta [K02340; EC 2.7.7.7]
* dnaN_1 (ERS445057_01641): DNA polymerase III subunit beta [K02338; EC 2.7.7.7]
* dnaN_2 (ERS445057_01767): DNA polymerase III subunit beta [K02338; EC 2.7.7.7]
* dnaC (ERS445057_00552): Replicative DNA helicase [K02314; EC 5.6.2.3]
* dnaG (ERS445057_00870): DNA primase [K02316; EC 2.7.7.101]
* ssb (ERS445057_00885): Helix-destabilizing protein [K03111]
* rnhB (ERS445057_01974): Ribonuclease HII [K03470; EC 3.1.26.4]
* ligA (ERS445057_00329): DNA ligase [K01972; EC 6.5.1.2]
